Predicted complex CNBP-NLE1-ZNF275
Organism: Homo sapiens
Complex Portal accession: CPX-11617

Components:
- ZNF275 (UniProt A6NFS0)
- CNBP (CCHC-type zinc finger nucleic acid binding protein, UniProt P62633)
- NLE1 (Notchless protein homolog 1, UniProt Q9NVX2)

hu.MAP: huMAP3_11549.1
Evidence: machine learning method evidence used in automatic assertion (ECO:0008004)